A KEGG organism pathway
Organism: Adlercreutzia hattorii (Prokaryotes > Bacteria > Actinomycetota > Adlercreutzia)
Projected from a reference pathway through KEGG orthologs, so not all of it need apply to this organism.

Genes:
- ADCFC_06740: hypothetical protein [K03657; EC 5.6.2.4]
- ADCFC_08380: hypothetical protein [K03657; EC 5.6.2.4]
- ADCFC_19170: hypothetical protein [K03657; EC 5.6.2.4]
- ADCFC_22000: hypothetical protein [K03657; EC 5.6.2.4]
- ADCFC_13490: peptidase M16 [K03601; EC 3.1.11.6]
- ADCFC_13480: hypothetical protein [K03602; EC 3.1.11.6]
- arcB_2 (ADCFC_17700): ornithine carbamoyltransferase, catabolic [K03602; EC 3.1.11.6]
- ftsI (ADCFC_08200): penicillin-binding protein [K07462; EC 3.1.-.-]
- hypE (ADCFC_01410): hydrogenase expression/formation protein HypE [K03111]
- ADCFC_15940: hypothetical protein [K02337; EC 2.7.7.7]
- ADCFC_01190: two component sensor kinase [K02338; EC 2.7.7.7]
- ADCFC_04830: helicase [K02343; EC 2.7.7.7]
- ADCFC_12500: hypothetical protein [K02340; EC 2.7.7.7]
- ADCFC_10160: Ni/Fe-hydrogenase, b-type cytochrome subunit [K02341; EC 2.7.7.7]
- ADCFC_17340: AsnC family transcriptional regulator [K01972; EC 6.5.1.2]

The pathway described above: Mismatch repair - Adlercreutzia hattorii
KEGG pathway ahat03430
Class: Genetic Information Processing > Replication and repair

DNA mismatch repair (MMR) is a highly conserved biological pathway that plays a key role in maintaining genomic stability. MMR corrects DNA mismatches generated during DNA replication, thereby preventing mutations from becoming permanent in dividing cells. MMR also suppresses homologous recombination and was recently shown to play a role in DNA damage signaling. Defects in MMR are associated with genome-wide instability, predisposition to certain types of cancer including HNPCC, resistance to certain chemotherapeutic agents, and abnormalities in meiosis and sterility in mammalian systems. The Escherichia coli MMR pathway has been extensively studied and is well characterized. In E. coli, the mismatch-activated MutS-MutL-ATP complex licenses MutH to incise the nearest unmethylated GATC sequence. UvrD and an exonuclease generate a gap. This gap is filled by pol III and DNA ligase. The GATC sites are then methylated by Dam. Several human MMR proteins have been identified based on their homology to E. coli MMR proteins. These include human homologs of MutS and MutL. Although E. coli MutS and MutL proteins are homodimers, human MutS and MutL homologs are heterodimers. The role of hemimethylated dGATC sites as a signal for strand discrimination is not conserved from E. coli to human. Human MMR is presumed to be nick-directed in vivo, and is thought to discriminate daughter and template strands using a strand-specific nick.
